One subsystem of AGORA2 Brevibacillus brevis FJAT 0809 GLX, a genome-scale metabolic model of Brevibacillus brevis FJAT 0809 GLX, version 2.01: 7 reactions and 15 genes.

1. 4 hydroxybenzoate carboxy lyase phenol forming
   4-hydroxybenzoate + H+ ⇌ CO2 + Phenol  (cytosol)
   Genes: MYS_RS0114710 or WP_016741205.1

2. Aryl dialkyl phosphate hydrolase
   Aryl dialkyl phosphate + H2O ⇌ Dialkyl phosphate + H+ + Phenol  (cytosol)
   Genes: MYS_RS0126335 or WP_016743209.1

3. 4-Nitrophenyl phosphate phosphohydrolase, EC 3.1.3.1, 3.1.3.2, 3.1.3.41
   4-nitrophenyl phosphate(2-) + H2O → H+ + phosphate + 4-Hydroxynitrobenzene, p-Nitrophenol  (cytosol)
   Genes: MYS_RS0115085 or MYS_RS0110675 or WP_015893295.1 or MYS_RS0100855 or WP_016738836.1 or WP_016740894.1 or WP_016739043.1 or WP_016740504.1

4. 4-aminobenzoate,NADPH:oxygen oxidoreductase (1-hydroxylating, decarboxylating)
   4-Aminobenzoate + 2 H+ + NADPH + O2 → 4-Aminophenol + CO2 + H2O + NADP+  (cytosol)
   Genes: MYS_RS0118575

5. 4-aminobenzoate,NADH:oxygen oxidoreductase (1-hydroxylating, decarboxylating)
   4-Aminobenzoate + 2 H+ + NADH + O2 → 4-Aminophenol + CO2 + H2O + NAD+  (cytosol)
   Genes: MYS_RS0118575

6. Dihydrophloroglucinol hydrolase
   Dihydrophloroglucinol + H2O ⇌ 3-Hydroxy-5-oxohexanoate + H+  (cytosol)
   Genes: MYS_RS0117885

7. mandelamide hydrolase
   H2O + (R)-Mandelamide ⇌ Ammonium + (R)-Mandelate  (cytosol)
   Genes: WP_016742025.1

Subsystem: Aminobenzoate degradation